One subsystem of EMBL GEMs Defluviimonas indica DSM 24802, a genome-scale metabolic model of Defluviimonas indica DSM 24802: 3 reactions and 3 genes.
The model file names no subsystems; reactions are grouped by the subsystem or pathway that their identifiers have in BiGG, VMH, KEGG or MetaCyc, so a group may be only a fragment of its pathway.

reaction | equation | compartment | EC | gene rule | PMID
D Fructose 1 phosphate D glyceraldehyde 3 phosphate lyase | D-Fructose 1-phosphate ⇌ Dihydroxyacetone phosphate + D-Glyceraldehyde | cytosol | 4.1.2.13 | WP_035843895.1 | -
Mannose 1 phosphate guanylyltransferase | GTP + H+ + D-Mannose 1-phosphate → GDP-D-mannose + Diphosphate | cytosol | 2.7.7.13 | WP_035842648.1 | -
D sorbitol dehydrogenase  D fructose producing | Nicotinamide adenine dinucleotide + D-Sorbitol → D-Fructose + H+ + Nicotinamide adenine dinucleotide - reduced | cytosol | 1.1.1.15 | WP_035838618.1 | -

Genes: WP_035843895.1, WP_035842648.1, WP_035838618.1

Subsystem: Fructose and mannose metabolism